Organism: Secale cereale
Source: MapMan bin assignment (PLAZA 5.0)

Genes assigned to this bin (1):
- GWHGASIY015543

MapMan bin: Cytoskeleton organisation > plastid movement > actin stability co-factor (PMIR)
Identifier: 20.5.5
Parent bin: Cytoskeleton organisation > plastid movement
